RNA biosynthesis > transcriptional regulation > Homeobox  transcription factor superfamily > transcription factor (BEL)
Manihot esculenta, MapMan bin assignment (MapMan store resource 540)

Identifier: 15.5.3.5
Parent bin: RNA biosynthesis > transcriptional regulation > Homeobox  transcription factor superfamily

Genes assigned to this bin (16):
- LOC110603374 (homeobox protein ATH1)
- LOC110606515 (BEL1-like homeodomain protein 3)
- LOC110606516 (BEL1-like homeodomain protein 11)
- LOC110609147 (homeobox protein BEL1 homolog)
- LOC110610901 (homeobox protein ATH1)
- LOC110612822 (BEL1-like homeodomain protein 8)
- LOC110619809 (BEL1-like homeodomain protein 9)
- LOC110620583 (BEL1-like homeodomain protein 1)
- LOC110622204 (BEL1-like homeodomain protein 1)
- LOC110622638 (BEL1-like homeodomain protein 9)
- LOC110625506 (BEL1-like homeodomain protein 8)
- LOC110626556 (BEL1-like homeodomain protein 7)
- LOC110627379 (homeobox protein BEL1 homolog)
- LOC110628534 (BEL1-like homeodomain protein 4)
- LOC110629790 (BEL1-like homeodomain protein 4)
- manes.08g085800
